Organism: Onychostoma macrolepis. Proteins placed by automatic annotation (unreviewed entries).

Member: prostaglandin-E synthase (EC 5.3.99.3). Genes: G5714_009095 (A0A7J6CTG9)
  prostaglandin H2 = prostaglandin E2 [RHEA:12893]
  prostaglandin H2 = (12S)-hydroxy-(5Z,8E,10E)-heptadecatrienoate + malonaldehyde [RHEA:48644]
Member. Genes: G5714_001685 (A0A7J6DCX7)
  (9Z,12Z)-octadecadienoate + AH2 + O2 = (9R)-hydroxy-(10E,12Z)-octadecadienoate + A + H2O [RHEA:75447]
  (9Z,12Z)-octadecadienoate + AH2 + O2 = (13S)-hydroxy-(9Z,11E)-octadecadienoate + A + H2O [RHEA:75451]
  (9Z,12Z)-octadecadienoate + AH2 + O2 = (13R)-hydroxy-(9Z,11E)-octadecadienoate + A + H2O [RHEA:75455]
  (9Z,12Z)-octadecadienoate + AH2 + O2 = (9S)-hydroxy-(10E,12Z)-octadecadienoate + A + H2O [RHEA:75459]
Member. Genes: G5714_019779 (A0A7J6BYS6), G5714_005430 (A0A7J6D115)
  (9Z,12Z)-octadecadienoate + AH2 + O2 = (9R)-hydroxy-(10E,12Z)-octadecadienoate + A + H2O [RHEA:75447]
  (9Z,12Z)-octadecadienoate + AH2 + O2 = (9S)-hydroxy-(10E,12Z)-octadecadienoate + A + H2O [RHEA:75459]
  (9Z,12Z)-octadecadienoate + AH2 + O2 = (13S)-hydroxy-(9Z,11E)-octadecadienoate + A + H2O [RHEA:75451]
  (9Z,12Z)-octadecadienoate + AH2 + O2 = (13R)-hydroxy-(9Z,11E)-octadecadienoate + A + H2O [RHEA:75455]

Pathway: prostaglandin biosynthesis (lipid metabolism) in Onychostoma macrolepis.
